One subsystem of AGORA2 Lautropia mirabilis ATCC 51599, a genome-scale metabolic model of Lautropia mirabilis ATCC 51599, version 2.01: 23 reactions and 16 genes.
Reactions are grouped by the subsystem they have in other AGORA2 strains.

1. (R)-2,3-Dihydroxy-3-methylpentanoate:NADP+ oxidoreductase, EC 1.1.1.86
   (R)-2,3-Dihydroxy-3-methylpentanoate + NADP+ <=> (R)-3-Hydroxy-3-methyl-2-oxopentanoate + H+ + NADPH  (cytoplasm)
   Genes: g.3587.peg.2230 or g.3587.peg.2230
   MetaNetX MNXR83171

2. (S)-2-Aceto-2-hydroxybutanoate isomerase, EC 1.1.1.86, 5.4.99.3
   (S)-2-Aceto-2-hydroxybutanoate <=> (R)-3-Hydroxy-3-methyl-2-oxopentanoate  (cytoplasm)
   Genes: g.3587.peg.2230 or g.3587.peg.2230
   MetaNetX MNXR76597

3. 3-hydroxyisobutyryl-CoA hydrolase, EC 3.1.2.4
   (S)-3-Hydroxyisobutyryl-CoA + H2O => 3-hydroxy-2-methylpropanoate + CoA + H+  (cytoplasm)
   Genes: g.3587.peg.1808 or g.3587.peg.1808
   MetaNetX MNXR32754

4. acyl-CoA dehydrogenase (Isobutiryl-CoA), EC 1.3.8.1
   2 isobutyryl-CoA(4-) + O2 => 2 2-Methylprop-2-enoyl-CoA + 2 H2O  (cytoplasm)
   Genes: g.3587.peg.2302
   MetaNetX MNXR428

5. dihydroxy-acid dehydratase (2,3-dihydroxy-3-methylbutanoate), EC 4.2.1.9
   (R)-2,3-Dihydroxy-3-methylbutanoate => 3-methyl-2-oxobutanoate + H2O  (cytoplasm)
   Genes: 887898.3.2268.peg
   MetaNetX MNXR68691

6. 3-methyl-2-oxobutanoate synthase, EC 2.3.3.13, 4.1.3.12
   3-Carboxy-3-hydroxy-4-methylpentanoate + CoA + H+ <=> 3-methyl-2-oxobutanoate + Acetyl-CoA + H2O  (cytoplasm)
   Genes: 887898.3.1072.peg
   MetaNetX MNXR3135

7. Valine Transaminase, EC 2.6.1.42, 2.6.1.6
   2-Oxoglutarate + L-valine <=> 3-methyl-2-oxobutanoate + L-glutamate  (cytoplasm)
   Genes: 887898.3.522_18.peg
   KEGG R01214; MetaNetX MNXR96230

8. Isoleucine Transaminase, EC 2.6.1.42
   2-Oxoglutarate + L-isoleucine <=> 3-methyl-2-oxopentanoate + L-glutamate  (cytoplasm)
   Genes: 887898.3.522_18.peg
   Rhea 24804; KEGG R02199; MetaNetX MNXR96228

9. 2-oxoisovalerate dehydrogenase (acylating; 3-methyl-2-oxopentanoate), EC 1.2.1.25
   3-methyl-2-oxopentanoate + CoA + NAD+ => 2-methylbutanoyl-CoA(4-) + CO2 + NADH  (cytoplasm)
   MetaNetX MNXR79602

10. (S)-2-methylbutanoyl-CoA:oxygen 2,3-oxidoreductase, EC 1.3.8.1
   2 2-methylbutanoyl-CoA(4-) + O2 => 2 2-methylcrotonoyl-CoA(4-) + 2 H2O  (cytoplasm)
   Genes: g.3587.peg.2302
   MetaNetX MNXR79601

11. Leucine Transaminase, EC 2.6.1.42, 2.6.1.6, 2.6.1.67
   2-Oxoglutarate + L-leucine <=> 4-methyl-2-oxopentanoate + L-glutamate  (cytoplasm)
   Genes: 887898.3.522_18.peg
   Rhea 18324; KEGG R01090; MetaNetX MNXR96229

12. 2-oxoisovalerate dehydrogenase (acylating; 4-methyl-2-oxopentaoate), EC 1.2.1.25
   4-methyl-2-oxopentanoate + CoA + NAD+ <=> CO2 + Isovaleryl-CoA + NADH  (cytoplasm)
   MetaNetX MNXR3955

13. Dihydroxy-acid dehydratase (2,3-dihydroxy-3-methylpentanoate), EC 4.2.1.9
   (R)-2,3-Dihydroxy-3-methylpentanoate => 3-methyl-2-oxopentanoate + H2O  (cytoplasm)
   Genes: 887898.3.2268.peg
   MetaNetX MNXR79704

14. (2R,3S)-3-methylmalate:NAD+ oxidoreductase
   D-erythro-3-Methylmalate + NAD+ => 2-Oxobutanoate + CO2 + NADH  (cytoplasm)
   Genes: 887898.3.2124.peg

15. (S)-2-Aceto-2-hydroxybutanoate pyruvate-lyase (carboxylating), EC 2.2.1.6
   2-Oxobutanoate + Hydroxy ethyl Thiamin diphosphate <=> (S)-2-Aceto-2-hydroxybutanoate + Thiamine diphosphate  (cytoplasm)
   Genes: 887898.3.764_6.peg or 887898.3.765_7.peg
   MetaNetX MNXR79679

16. pyruvatethiamin diphosphate acetaldehydetransferase, EC 2.2.1.6
   H+ + Pyruvate + Thiamine diphosphate => CO2 + Hydroxy ethyl Thiamin diphosphate  (cytoplasm)
   Genes: 887898.3.peg.764 or 887898.3.peg.765
   MetaNetX MNXR73600

17. 2-Acetolactate pyruvate-lyase (carboxylating), EC 2.2.1.6
   (S)-2-Acetolactate + Thiamine diphosphate <=> Hydroxy ethyl Thiamin diphosphate + Pyruvate  (cytoplasm)
   Genes: 887898.3.764_6.peg or 887898.3.765_7.peg
   MetaNetX MNXR70454

18. Lipoamide synthase, EC 1.2.4.1
   S-Acetyldihydrolipoamide + Thiamine diphosphate => Hydroxy ethyl Thiamin diphosphate + lipoamide  (cytoplasm)
   Genes: g.3587.peg.1115
   MetaNetX MNXR79609

19. 3-isopropylmalate dehydrogenase (EC 1.1.1.85)
   3-Carboxy-2-hydroxy-4-methylpentanoate + NAD+ <=> 3-Carboxy-4-methyl-2-oxopentanoate + H+ + NADH  (cytoplasm)
   Genes: 887898.3.2124.peg
   MetaNetX MNXR3132

20. 2-Oxo-4-methyl-3-carboxypentanoate decarboxylation, EC 1.1.1.85
   3-Carboxy-4-methyl-2-oxopentanoate + H+ => 4-methyl-2-oxopentanoate + CO2  (cytoplasm)
   MetaNetX MNXR3962

21. 3-isopropylmalate dehydratase, EC 4.2.1.33
   3-Carboxy-2-hydroxy-4-methylpentanoate <=> 2-Isopropylmaleate + H2O  (cytoplasm)
   Genes: 887898.3.2125_16.peg or 887898.3.2126_15.peg
   MetaNetX MNXR3134

22. 2-isopropylmalate hydratase, EC 4.2.1.33
   2-Isopropylmaleate + H2O <=> 3-Carboxy-3-hydroxy-4-methylpentanoate  (cytoplasm)
   Genes: 887898.3.2125_16.peg or 887898.3.2126_15.peg
   MetaNetX MNXR3133

23. 2-Methylacetyl-CoA thiolase, EC 2.3.1.16
   2-methylacetoacetyl-CoA(4-) + CoA => Acetyl-CoA + Propanoyl-CoA  (cytoplasm)
   Genes: g.3587.peg.1713 or g.3587.peg.345
   MetaNetX MNXR342

Genes: g.3587.peg.2230, g.3587.peg.1808, 887898.3.1072.peg, 887898.3.764_6.peg, 887898.3.765_7.peg, 887898.3.peg.764, 887898.3.peg.765, g.3587.peg.2302, 887898.3.2268.peg, 887898.3.522_18.peg, 887898.3.2124.peg, 887898.3.2125_16.peg, 887898.3.2126_15.peg, g.3587.peg.1115, g.3587.peg.1713, g.3587.peg.345

Subsystem: Valine, leucine, and isoleucine metabolism